Organism: Sphagnum fallax
Source: SfallaxCyc enzyme list, placed on PMN pathways by enzyme name (computationally predicted pathway/genome database)

Steps:
1. 4-coumarate + coenzyme A + ATP => (E)-4-coumaroyl-CoA + AMP + diphosphate (EC 6.2.1.12)
   enzyme: 4-coumarate--CoA ligase, encoded by Sphfalx15G062400, Sphfalx10G047800, Sphfalx03G124300, Sphfalx10G072700, Sphfalx04G120900
2. L-quinate + (E)-4-coumaroyl-CoA => trans-5-O-(4-coumaroyl)-D-quinate + coenzyme A (EC 2.3.1.133)
   no enzyme is linked to this step in the database
3. H+ + trans-5-O-(4-coumaroyl)-D-quinate + dioxygen + NADPH => chlorogenate + H2O + NADP+ (EC 1.14.13.36)
   enzyme: trans-5-O-(4-coumaroyl)-D-quinate,NADPH:oxygen oxidoreductase (3-hydroxylating), encoded by Sphfalx03G077700, Sphfalx03G103100
4. chlorogenate + coenzyme A <=> (E)-caffeoyl-CoA + L-quinate (EC 2.3.1)
   no enzyme is linked to this step in the database
5. shikimate + (E)-4-coumaroyl-CoA => 4-coumaroylshikimate + coenzyme A (EC 2.3.1.133)
   enzyme: shikimate O-hydroxycinnamoyltransferase, encoded by Sphfalx15G015300, Sphfalx02G072100, Sphfalx09G052100, Sphfalx12G001300
   follows step 1
6. 4-coumaroylshikimate + NADPH + dioxygen + H+ => 5-O-caffeoylshikimate + NADP+ + H2O (EC 1.14.13.36)
   enzyme: p-coumaroyl ester 3'-hydroxylase, encoded by Sphfalx03G077700, Sphfalx03G103100
7. 5-O-caffeoylshikimate + coenzyme A => (E)-caffeoyl-CoA + shikimate (EC 2.3.1)
   enzyme: caffeoyl-CoA:shikimate O-(hydroxycinnamoyl)transferase, encoded by Sphfalx13G089300, Sphfalx02G047200, Sphfalx03G077200, Sphfalx11G112400
8. S-adenosyl-L-methionine + (E)-caffeoyl-CoA => H+ + feruloyl-CoA + S-adenosyl-L-homocysteine (EC 2.1.1.104)
   enzyme: caffeoyl-CoA O-methyltransferase, encoded by Sphfalx07G085300, Sphfalx17G081900, Sphfalx04G067400, Sphfalx05G038700
   follows step 4
9. H+ + feruloyl-CoA + NADPH => coniferaldehyde + NADP+ + coenzyme A (EC 1.2.1.44)
   enzyme: Cinnamoyl-CoA reductase, encoded by Sphfalx05G143300, Sphfalx15G002600, Sphfalx16G014500, Sphfalx17G022800, Sphfalx17G022900, Sphfalx17G023400, Sphfalx03G101400, Sphfalx04G138000
10. H+ + coniferaldehyde + NADPH + dioxygen => 5-hydroxy-coniferaldehyde + NADP+ + H2O (EC 1.14.13)
   no enzyme is linked to this step in the database
11. S-adenosyl-L-methionine + 5-hydroxy-coniferaldehyde => H+ + S-adenosyl-L-homocysteine + sinapaldehyde (EC 2.1.1.68)
   no enzyme is linked to this step in the database
12. sinapaldehyde + NADPH + H+ => sinapyl alcohol + NADP+ (EC 1.1.1.195)
   enzyme: Cinnamyl-alcohol dehydrogenase, encoded by Sphfalx13G029800, Sphfalx13G058200, Sphfalx01G052300, Sphfalx06G138400, Sphfalx07G008300, Sphfalx14G011500, Sphfalx07G012800, Sphfalx07G115800, Sphfalx16G014500, Sphfalx16G018400, Sphfalx10G041300, Sphfalx17G022400, Sphfalx17G022500, Sphfalx17G022600, Sphfalx17G022700, Sphfalx03G131000, Sphfalx11G025100, Sphfalx11G025400, Sphfalx11G025700, Sphfalx11G026200, Sphfalx12G011400
13. coniferaldehyde + NADPH + H+ => coniferyl alcohol + NADP+ (EC 1.1.1.195, 1.1.1.194)
   enzyme: Cinnamyl-alcohol dehydrogenase, encoded by Sphfalx13G029800, Sphfalx13G058200, Sphfalx01G052300, Sphfalx06G138400, Sphfalx07G008300, Sphfalx14G011500, Sphfalx07G012800, Sphfalx07G115800, Sphfalx16G014500, Sphfalx16G018400, Sphfalx10G041300, Sphfalx17G022400, Sphfalx17G022500, Sphfalx17G022600, Sphfalx17G022700, Sphfalx03G131000, Sphfalx11G025100, Sphfalx11G025400, Sphfalx11G025700, Sphfalx11G026200, Sphfalx12G011400
   follows step 9
14. (E)-4-coumaroyl-CoA + NADPH + H+ => 4-coumaraldehyde + NADP+ + coenzyme A (EC 1.2.1.44)
   no enzyme is linked to this step in the database
   follows step 1
15. 4-coumaraldehyde + NADPH + H+ => 4-coumaryl alcohol + NADP+ (EC 1.1.1.195)
   enzyme: Cinnamyl-alcohol dehydrogenase, encoded by Sphfalx13G029800, Sphfalx13G058200, Sphfalx01G052300, Sphfalx06G138400, Sphfalx07G008300, Sphfalx14G011500, Sphfalx07G012800, Sphfalx07G115800, Sphfalx16G014500, Sphfalx16G018400, Sphfalx10G041300, Sphfalx17G022400, Sphfalx17G022500, Sphfalx17G022600, Sphfalx17G022700, Sphfalx03G131000, Sphfalx11G025100, Sphfalx11G025400, Sphfalx11G025700, Sphfalx11G026200, Sphfalx12G011400

Genes (47): Sphfalx15G062400, Sphfalx10G047800, Sphfalx03G124300, Sphfalx10G072700, Sphfalx04G120900, Sphfalx03G077700, Sphfalx03G103100, Sphfalx15G015300, Sphfalx02G072100, Sphfalx09G052100, Sphfalx12G001300, Sphfalx13G089300, Sphfalx02G047200, Sphfalx03G077200, Sphfalx11G112400, Sphfalx07G085300, Sphfalx17G081900, Sphfalx04G067400, Sphfalx05G038700, Sphfalx05G143300, Sphfalx15G002600, Sphfalx16G014500, Sphfalx17G022800, Sphfalx17G022900, Sphfalx17G023400, Sphfalx03G101400, Sphfalx04G138000, Sphfalx13G029800, Sphfalx13G058200, Sphfalx01G052300, Sphfalx06G138400, Sphfalx07G008300, Sphfalx14G011500, Sphfalx07G012800, Sphfalx07G115800, Sphfalx16G018400, Sphfalx10G041300, Sphfalx17G022400, Sphfalx17G022500, Sphfalx17G022600, Sphfalx17G022700, Sphfalx03G131000, Sphfalx11G025100, Sphfalx11G025400, Sphfalx11G025700, Sphfalx11G026200, Sphfalx12G011400

This is the pathway phenylpropanoid biosynthesis

Identifier: PWY-361
Synonyms: monolignol biosynthesis; monolignols biosynthesis; lignin biosynthesis
Pathway class: Lignin Biosynthesis; Secondary Cell Wall
Linked pathways: NADPH -> (S)-malate + NADP+ => pyruvate + CO2 + NADPH; sinapaldehyde -> ferulate and sinapate biosynthesis; coniferaldehyde -> monolignol glucosides biosynthesis -> ferulate and sinapate biosynthesis; 4-coumarate -> phenylpropanoid biosynthesis, initial reactions
Evidence in the reference record: experimental
References: PMID 14503002, 11960740

Summary (from the reference record of this pathway):
Lignin is a three dimensional polymer of phenylpropanoid alcohols (monolignols). Lignin is always associated with cell wall cellulose and hemicellulose, and provides mechanical rigidity to plant-supporting and plant-conducting tissues. There are three monolignols, p-coumaryl alcohol, coniferyl alcohol, and sinapyl alcohol. The relative amounts of these monolignols found in lignin show plant specificity. Gymnosperm lignins contain mainly coniferyl alcohol, angiosperm lignins contain both coniferyl alcohol and sinapyl alcohol, whereas all three types of monolignols are found within lignins of grasses. The transport of monolignols to the cell wall and their lignification to lignin is poorly understood. These events possibly involve glucosylation. Lignification is possibly catalyzed by peroxidase. In the past decade, the lignin biosynthesis pathway has been redrawn several times based on new genetic and biochemical evidences. The pathway depicted here only illustrates the major routes to lignin monomers.
